Carbohydrate metabolism > starch metabolism > degradation > sugar translocation > glucose transporter (GlcT)
Zea mays, MapMan bin assignment (MapMan store resource 537)

Identifier: 3.2.3.4.2
Parent bin: Carbohydrate metabolism > starch metabolism > degradation > sugar translocation

Genes assigned to this bin (2):
- LOC541809 (glucose translocator 1)
- LOC100170248 (hexose transporter)
